One subsystem of EMBL GEMs Chitinibacter tainanensis DSM 15459, a genome-scale metabolic model of Chitinibacter tainanensis DSM 15459: 37 reactions and 36 genes.
The model file names no subsystems; reactions are grouped by the subsystem or pathway that their identifiers have in BiGG, VMH, KEGG or MetaCyc, so a group may be only a fragment of its pathway.

1. Arsenate reductase, EC 1.20.4.1
   Arsenate + 2 Reduced glutathione → Arsenite + Oxidized glutathione + H2O  (cytosol)
   Genes: WP_028448925.1

2. Chloride transport out via proton antiport (2:1) (periplasm)
   H+ [cytosol] + 2 Chloride [periplasm] → 2 Chloride [cytosol] + H+ [periplasm]
   Genes: WP_051259089.1

3. Copper transport in via permease (no H+)
   Cu2+ [periplasm] → Cu2+ [cytosol]

4. FMNH2-dependent monooxygenase (methanesulfonate), EC 1.14.14.5
   Reduced FMN + Methanesulfonate + O2 → Formaldehyde + FMN + H+ + H2O + Sulfite  (cytosol)
   Genes: WP_028449475.1

5. Iron (II) transport via ABC system (periplasm)
   ATP [cytosol] + H2O [cytosol] + Fe2+ [periplasm] → ADP [cytosol] + Fe2+ [cytosol] + H+ [cytosol] + Phosphate [cytosol]
   Genes: WP_028450045.1 or WP_028450957.1

6. Iron (III) transport via ABC system (periplasm to cytoplasm), EC 3.6.3.30
   ATP [cytosol] + H2O [cytosol] + Fe3+ [periplasm] → ADP [cytosol] + Fe3+ [cytosol] + H+ [cytosol] + Phosphate [cytosol]
   Genes: WP_028448986.1 and WP_028448987.1 and WP_051258770.1

7. Iron transport from ferric-dicitrate via ABC system (periplasm)
   ATP [cytosol] + H2O [cytosol] + Fe(III)dicitrate [periplasm] → ADP [cytosol] + 2 Citrate [cytosol] + Fe3+ [cytosol] + H+ [cytosol] + Phosphate [cytosol]
   Genes: WP_028450129.1 and WP_028450130.1 and WP_028450131.1

8. Fe-enterobactin transport via ABC system (periplasm), EC 3.6.3.34
   ATP [cytosol] + H2O [cytosol] + Fe-enterobactin [periplasm] → ADP [cytosol] + Fe-enterobactin [cytosol] + H+ [cytosol] + Phosphate [cytosol]

9. Fe-enterobactin reduction (Fe(III)-unloading)
   2 Fe-enterobactin + Reduced FMN → 2 Enterochelin + 2 Fe2+ + FMN + 2 H+  (cytosol)

10. Enterochelin transport (secretion periplasm)
   Enterochelin [periplasm] + H+ [periplasm] → H+ [cytosol] + Enterochelin [extracellular space]
   Genes: WP_028449147.1 or WP_028450043.1

11. Magnesium (+2) transport in via diffusion
   Magnesium [periplasm] → Magnesium [cytosol]
   Genes: WP_028450522.1

12. Magnesium (Mg+2) ABC transporter (ubtake, periplasm), EC 3.6.3.2
   ATP [cytosol] + H2O [cytosol] + Magnesium [periplasm] → ADP [cytosol] + H+ [cytosol] + Magnesium [cytosol] + Phosphate [cytosol]
   Genes: WP_028448516.1 or WP_028450615.1

13. Manganese (Mn+2) transport out via proton antiport (periplasm)
   Mn2+ [cytosol] + H+ [periplasm] → H+ [cytosol] + Mn2+ [periplasm]
   Genes: WP_081986712.1

14. Molybdate transport via ABC system (periplasm), EC 3.6.3.29
   ATP [cytosol] + H2O [cytosol] + Molybdate [periplasm] → ADP [cytosol] + H+ [cytosol] + Molybdate [cytosol] + Phosphate [cytosol]
   Genes: WP_028449285.1 and WP_028449286.1 and WP_028449287.1 and WP_034619019.1

15. Sodium transport out via proton antiport (cytoplasm to periplasm)
   Sodium [cytosol] + H+ [periplasm] → H+ [cytosol] + Sodium [periplasm]
   Genes: WP_028449332.1 or WP_034619756.1

16. Ammonia reversible transport (periplasm)
   Ammonium [periplasm] ⇌ Ammonium [cytosol]
   Genes: WP_084414405.1 (can also be spontaneous)

17. Nitrite transport in via proton symport, reversible (periplasm)
   H+ [periplasm] + Nitrite [periplasm] ⇌ H+ [cytosol] + Nitrite [cytosol]

18. NO transport (diffusion)
   Nitric oxide [periplasm] ⇌ Nitric oxide [cytosol]
   Genes: none (spontaneous)

19. Phosphate reversible transport via symport (periplasm)
   H+ [periplasm] + Phosphate [periplasm] ⇌ H+ [cytosol] + Phosphate [cytosol]
   Genes: WP_028450744.1

20. Phosphate transport via ABC system (uptake, periplasm), EC 3.6.3.27
   ATP [cytosol] + H2O [cytosol] + Phosphate [periplasm] → ADP [cytosol] + H+ [cytosol] + 2 Phosphate [cytosol]
   Genes: WP_028449145.1 and WP_028449146.1 and WP_028449147.1 and WP_081986553.1

21. Salmochelin S4 Fe III transport via ABC system periplasm
   ATP [cytosol] + H2O [cytosol] + Salmochelin-S4-Fe-III [periplasm] → ADP [cytosol] + H+ [cytosol] + Phosphate [cytosol] + Salmochelin-S4-Fe-III [cytosol]

22. Salmochelin S4 Fe III reduction Fe III unloading
   Reduced FMN + 2 Salmochelin-S4-Fe-III → 2 Fe2+ + FMN + 2 H+ + 2 Salmochelin-S4  (cytosol)

23. Salmochelin S4 transport secretion periplasm
   H+ [periplasm] + Salmochelin-S4 [periplasm] → H+ [cytosol] + Salmochelin-S4 [extracellular space]

24. Sulfate transport via ABC system (periplasm), EC 3.6.3.25
   ATP [cytosol] + H2O [cytosol] + Sulfate [periplasm] → ADP [cytosol] + H+ [cytosol] + Phosphate [cytosol] + Sulfate [cytosol]
   Genes: WP_028449285.1 and WP_028449286.1 and WP_028449287.1 and WP_034619019.1

25. Thiosulfate transport via ABC system (periplasm), EC 3.6.3.25
   ATP [cytosol] + H2O [cytosol] + Thiosulfate [periplasm] → ADP [cytosol] + H+ [cytosol] + Phosphate [cytosol] + Thiosulfate [cytosol]
   Genes: WP_028449285.1 and WP_028449286.1 and WP_028449287.1 and WP_034619019.1

26. Cadmium (Cd+2) transport out via proton antiport (periplasm)
   Cadmium [cytosol] + H+ [periplasm] → H+ [cytosol] + Cadmium [periplasm]
   Genes: WP_081986712.1

27. Cadmium (+2) transport in via permease (no H+)
   Cadmium [periplasm] → Cadmium [cytosol]

28. Cobalt (Co+2) transport out via proton antiport (periplasm)
   Co2+ [cytosol] + H+ [periplasm] → H+ [cytosol] + Co2+ [periplasm]
   Genes: WP_081986712.1

29. Cobalt transport in via permease (no H+)
   Co2+ [periplasm] → Co2+ [cytosol]
   Genes: WP_028450522.1

30. Potassium ABC transporter (periplasm), EC 3.6.3.12
   ATP [cytosol] + H2O [cytosol] + Potassium [periplasm] → ADP [cytosol] + H+ [cytosol] + Potassium [cytosol] + Phosphate [cytosol]
   Genes: WP_028449448.1 and WP_028449449.1 and WP_028449450.1

31. Potassium transport out via proton antiport (periplasm)
   Potassium [cytosol] + H+ [periplasm] → H+ [cytosol] + Potassium [periplasm]
   Genes: WP_028448726.1 or WP_028449332.1 or WP_034619756.1 or WP_051258895.1

32. Potassium transport in via proton symport (periplasm)
   H+ [periplasm] + Potassium [periplasm] → H+ [cytosol] + Potassium [cytosol]
   Genes: WP_028449880.1 or WP_028450050.1 or (WP_028449880.1 and WP_028449881.1)

33. Nickle (Ni+2) transport out via proton antiport (periplasm)
   Nickel [cytosol] + H+ [periplasm] → H+ [cytosol] + Nickel [periplasm]
   Genes: WP_081986712.1

34. Nickel (+2) transport in via permease (no H+)
   Nickel [periplasm] → Nickel [cytosol]
   Genes: WP_028450522.1

35. Zinc (Zn+2) transport out via proton antiport (periplasm)
   Zinc [cytosol] + H+ [periplasm] → H+ [cytosol] + Zinc [periplasm]
   Genes: WP_081986712.1

36. Zinc transport in via permease (no H+)
   Zinc [periplasm] → Zinc [cytosol]

37. Zinc (Zn+2) transport via ABC system (periplasm), EC 3.6.3.5
   ATP [cytosol] + H2O [cytosol] + Zinc [periplasm] → ADP [cytosol] + H+ [cytosol] + Phosphate [cytosol] + Zinc [cytosol]

Genes: WP_028448925.1, WP_081986712.1, WP_051259089.1, WP_028450522.1, WP_028449475.1, WP_028450045.1, WP_028450957.1, WP_028448986.1, WP_028448987.1, WP_051258770.1, WP_028450129.1, WP_028450130.1, WP_028450131.1, WP_028449147.1, WP_028450043.1, WP_028449448.1, WP_028449449.1, WP_028449450.1, WP_028449880.1, WP_028450050.1, WP_028449881.1, WP_028448726.1, WP_028449332.1, WP_034619756.1, WP_051258895.1, WP_028448516.1, WP_028450615.1, WP_028449285.1, WP_028449286.1, WP_028449287.1, WP_034619019.1, WP_084414405.1, WP_028450744.1, WP_028449145.1, WP_028449146.1, WP_081986553.1

Subsystem: Inorganic Ion Transport and Metabolism